Lipid metabolism > lipid degradation > fatty acid degradation > core beta-oxidation
Eragrostis curvula, MapMan bin assignment (PLAZA 5.0)

Identifier: 5.7.3.2
Parent bin: Lipid metabolism > lipid degradation > fatty acid degradation
Child terms with annotated genes: Lipid metabolism > lipid degradation > fatty acid degradation > core beta-oxidation > acyl CoA oxidase (ACX) (6); Lipid metabolism > lipid degradation > fatty acid degradation > core beta-oxidation > multifunctional enzyme (MFP) (5); Lipid metabolism > lipid degradation > fatty acid degradation > core beta-oxidation > 3-ketoacyl-CoA thiolase (KAT) (2)

Lipid metabolism > lipid degradation > fatty acid degradation > core beta-oxidation > acyl CoA oxidase (ACX) (6):
EJB05_26846, EJB05_26865, EJB05_31385, EJB05_33439, EJB05_44217, EJB05_44219

Lipid metabolism > lipid degradation > fatty acid degradation > core beta-oxidation > multifunctional enzyme (MFP) (5):
EJB05_24335, EJB05_30576, EJB05_30578, EJB05_33568, EJB05_35106

Lipid metabolism > lipid degradation > fatty acid degradation > core beta-oxidation > 3-ketoacyl-CoA thiolase (KAT) (2):
EJB05_19195, EJB05_22098
